MapMan bin: Phytohormone action > salicylic acid > biosynthesis > isochorismate synthase
Species: Vaccinium macrocarpon
Database: MapMan bin assignment (PLAZA 5.0)
Identifier: 11.8.1.1
Parent bin: Phytohormone action > salicylic acid > biosynthesis

Genes assigned to this bin (1):
- vmacro17511
